Organism: Alysiella crassa. Proteins placed by automatic annotation (unreviewed entries).

Sub-pathway: biotin from 7,8-diaminononanoate
Step 2 of 2: biotin synthase (EC 2.8.1.6). Genes: bioB (NCTC10283_00959, A0A376BMH7)
  (4R,5S)-dethiobiotin + (sulfur carrier)-SH + 2 reduced [2Fe-2S]-[ferredoxin] + 2 S-adenosyl-L-methionine = (sulfur carrier)-H + biotin + 2 5'-deoxyadenosine + 2 L-methionine + 2 oxidized [2Fe-2S]-[ferredoxin] [RHEA:22060]

Pathway: biotin biosynthesis (cofactor biosynthesis) in Alysiella crassa.
